A KEGG organism pathway
Organism: Biomaibacter acetigenes (Prokaryotes > Bacteria > Clostridia > Biomaibacter)
Genes are placed on KEGG's reference pathway by orthology. The organism may not use every step.
Only part of this genome's gene assignments is listed here.

## Reactions
  3-Dehydrosphinganine => Oxidized ceramide. 3-Dehydrosphinganine + Acyl-CoA <=> Oxidized ceramide + CoA (R13552, EC 2.3.1.-). Catalysed by bacterial ceramide synthase: D2962_03725.

This pathway is Sphingolipid metabolism - Biomaibacter acetigenes.
KEGG pathway bacg00600
Class: Metabolism > Lipid metabolism
